Lipid A biosynthesis in Qingshengfaniella alkalisoli LN3S51

Genome GCF_007855645.1 (Alphaproteobacteria); 9 of 9 orthologous groups present.

- LpxA, Acyl-[acyl carrier protein]--UDP-N-acetylglucosamine O-acyltransferase (COG1043; EC 2.3.1.129): FPZ52_RS06595 (WP_146364708.1, 265 aa)
- LpxC, UDP-3-O-acyl-N-acetylglucosamine deacetylase (COG0774; EC 3.5.1.108): FPZ52_RS07270 (WP_146364824.1, 306 aa)
- LpxD, UDP-3-O-[3-hydroxymyristoyl] glucosamine N-acyltransferase (COG1044; EC 2.3.1.191): FPZ52_RS04725 (WP_146364185.1, 364 aa)
- LpxB, Lipid A disaccharide synthetase (COG0763; EC 2.4.1.182): FPZ52_RS06585 (WP_146364706.1, 392 aa)
- LpxK, Tetraacyldisaccharide-1-P 4'-kinase (Lipid A 4'-kinase) (COG1663; EC 2.7.1.130): FPZ52_RS01225 (WP_146365608.1, 334 aa)
- KdsA, 3-deoxy-D-manno-octulosonic acid (KDO) 8-phosphate synthase (COG2877; EC 2.5.1.55): FPZ52_RS08680 (WP_146365064.1, 277 aa)
- KdsB, CMP-2-keto-3-deoxyoctulosonic acid synthetase (COG1212; EC 2.7.7.38): FPZ52_RS17470 (WP_146366881.1, 268 aa)
- KdtA, 3-deoxy-D-manno-octulosonic-acid transferase (COG1519; EC 2.4.99.12;EC 2.4.99.13): FPZ52_RS01230 (WP_146362943.1, 428 aa)
- LpxP, Palmitoleoyl-ACP: Kdo2-lipid-IV acyltransferase (COG1560; EC 2.3.1.242): FPZ52_RS04165 (WP_146364002.1, 301 aa)
